Organism: Anthoceros agrestis
Source: MapMan bin assignment (PLAZA 5.0)

Genes assigned to this bin (1):
- AagrBONN_evm.TU.Sc2ySwM_344.2077

MapMan bin: Protein modification > phosphorylation > CAMK protein kinase superfamily > protein kinase (CCaMK)
Identifier: 18.4.5.8
Parent bin: Protein modification > phosphorylation > CAMK protein kinase superfamily
